A KEGG organism pathway
Organism: Anastrepha obliqua (West Indian fruit fly) (Eukaryotes > Animals > Insects > Diptera)
Projected from a reference pathway through KEGG orthologs, so not all of it need apply to this organism.
Only part of this genome's gene assignments is listed here.

Reactions
(1R,2S)-Naphthalene 1,2-oxide => (1R)-Hydroxy-(2R)-glutathionyl-1,2-dihydronaphthalene. (1R,2S)-Naphthalene 1,2-oxide + Glutathione <=> (1R)-Hydroxy-(2R)-glutathionyl-1,2-dihydronaphthalene (R07002, EC 2.5.1.18). Catalysed by glutathione S-transferase: GstD11 (129235715), 129235720, 129235725, 129235726, 129235727, 129235737, 129236706, GstT3 (129237501), 129238480, 129238951, 129238988, GstT4 (129239394), 129240452, GstT1 (129243813), GstE12 (129243886), GstE13 (129244812), 129244813, GstE14 (129244823), GstE10 (129245051), 129245052, 129245053, 129245407, 129245408, GstE11 (129245807); prostaglandin-H2 D-isomerase / glutathione transferase: GstS1 (129245965).
(1S,2R)-Naphthalene 1,2-oxide => (1R)-Glutathionyl-(2R)-hydroxy-1,2-dihydronaphthalene. (1S,2R)-Naphthalene 1,2-oxide + Glutathione <=> (1R)-Glutathionyl-(2R)-hydroxy-1,2-dihydronaphthalene (R07003, EC 2.5.1.18). Catalysed by glutathione S-transferase: GstD11, 129235720, 129235725, 129235726, 129235727, 129235737, 129236706, GstT3, 129238480, 129238951, 129238988, GstT4, 129240452, GstT1, GstE12, GstE13, 129244813, GstE14, GstE10, 129245052, 129245053, 129245407, 129245408, GstE11; prostaglandin-H2 D-isomerase / glutathione transferase: GstS1.
(1S,2R)-Naphthalene 1,2-oxide => (1S)-Hydroxy-(2S)-glutathionyl-1,2-dihydronaphthalene. (1S,2R)-Naphthalene 1,2-oxide + Glutathione <=> (1S)-Hydroxy-(2S)-glutathionyl-1,2-dihydronaphthalene (R07004, EC 2.5.1.18). Catalysed by glutathione S-transferase: GstD11, 129235720, 129235725, 129235726, 129235727, 129235737, 129236706, GstT3, 129238480, 129238951, 129238988, GstT4, 129240452, GstT1, GstE12, GstE13, 129244813, GstE14, GstE10, 129245052, 129245053, 129245407, 129245408, GstE11; prostaglandin-H2 D-isomerase / glutathione transferase: GstS1.
1-Nitronaphthalene-7,8-oxide => 1-Nitro-7-hydroxy-8-glutathionyl-7,8-dihydronaphthalene. 1-Nitronaphthalene-7,8-oxide + Glutathione <=> 1-Nitro-7-hydroxy-8-glutathionyl-7,8-dihydronaphthalene (R07023, EC 2.5.1.18). Catalysed by glutathione S-transferase: GstD11, 129235720, 129235725, 129235726, 129235727, 129235737, 129236706, GstT3, 129238480, 129238951, 129238988, GstT4, 129240452, GstT1, GstE12, GstE13, 129244813, GstE14, GstE10, 129245052, 129245053, 129245407, 129245408, GstE11; prostaglandin-H2 D-isomerase / glutathione transferase: GstS1.
1-Nitronaphthalene-7,8-oxide => 1-Nitro-7-glutathionyl-8-hydroxy-7,8-dihydronaphthalene. 1-Nitronaphthalene-7,8-oxide + Glutathione <=> 1-Nitro-7-glutathionyl-8-hydroxy-7,8-dihydronaphthalene (R07024, EC 2.5.1.18). Catalysed by glutathione S-transferase: GstD11, 129235720, 129235725, 129235726, 129235727, 129235737, 129236706, GstT3, 129238480, 129238951, 129238988, GstT4, 129240452, GstT1, GstE12, GstE13, 129244813, GstE14, GstE10, 129245052, 129245053, 129245407, 129245408, GstE11; prostaglandin-H2 D-isomerase / glutathione transferase: GstS1.
1-Nitronaphthalene-5,6-oxide => 1-Nitro-5-hydroxy-6-glutathionyl-5,6-dihydronaphthalene. 1-Nitronaphthalene-5,6-oxide + Glutathione <=> 1-Nitro-5-hydroxy-6-glutathionyl-5,6-dihydronaphthalene (R07025, EC 2.5.1.18). Catalysed by glutathione S-transferase: GstD11, 129235720, 129235725, 129235726, 129235727, 129235737, 129236706, GstT3, 129238480, 129238951, 129238988, GstT4, 129240452, GstT1, GstE12, GstE13, 129244813, GstE14, GstE10, 129245052, 129245053, 129245407, 129245408, GstE11; prostaglandin-H2 D-isomerase / glutathione transferase: GstS1.
1-Nitronaphthalene-5,6-oxide => 1-Nitro-5-glutathionyl-6-hydroxy-5,6-dihydronaphthalene. 1-Nitronaphthalene-5,6-oxide + Glutathione <=> 1-Nitro-5-glutathionyl-6-hydroxy-5,6-dihydronaphthalene (R07026, EC 2.5.1.18). Catalysed by glutathione S-transferase: GstD11, 129235720, 129235725, 129235726, 129235727, 129235737, 129236706, GstT3, 129238480, 129238951, 129238988, GstT4, 129240452, GstT1, GstE12, GstE13, 129244813, GstE14, GstE10, 129245052, 129245053, 129245407, 129245408, GstE11; prostaglandin-H2 D-isomerase / glutathione transferase: GstS1.
Bromobenzene-3,4-oxide => 3,4-Dihydro-3-hydroxy-4-S-glutathionyl bromobenzene. Bromobenzene-3,4-oxide + Glutathione <=> 3,4-Dihydro-3-hydroxy-4-S-glutathionyl bromobenzene (R07069, EC 2.5.1.18). Catalysed by glutathione S-transferase: GstD11, 129235720, 129235725, 129235726, 129235727, 129235737, 129236706, GstT3, 129238480, 129238951, 129238988, GstT4, 129240452, GstT1, GstE12, GstE13, 129244813, GstE14, GstE10, 129245052, 129245053, 129245407, 129245408, GstE11; prostaglandin-H2 D-isomerase / glutathione transferase: GstS1.
Bromobenzene-2,3-oxide => 2,3-Dihydro-2-S-glutathionyl-3-hydroxy bromobenzene. Bromobenzene-2,3-oxide + Glutathione <=> 2,3-Dihydro-2-S-glutathionyl-3-hydroxy bromobenzene (R07070, EC 2.5.1.18). Catalysed by glutathione S-transferase: GstD11, 129235720, 129235725, 129235726, 129235727, 129235737, 129236706, GstT3, 129238480, 129238951, 129238988, GstT4, 129240452, GstT1, GstE12, GstE13, 129244813, GstE14, GstE10, 129245052, 129245053, 129245407, 129245408, GstE11; prostaglandin-H2 D-isomerase / glutathione transferase: GstS1.
Benzo[a]pyrene-7,8-dihydrodiol => 7,8-Dihydro-7-hydroxy-8-S-glutathionyl-benzo[a]pyrene. Benzo[a]pyrene-7,8-dihydrodiol + Glutathione <=> 7,8-Dihydro-7-hydroxy-8-S-glutathionyl-benzo[a]pyrene + H2O (R07084, EC 2.5.1.18). Catalysed by glutathione S-transferase: GstD11, 129235720, 129235725, 129235726, 129235727, 129235737, 129236706, GstT3, 129238480, 129238951, 129238988, GstT4, 129240452, GstT1, GstE12, GstE13, 129244813, GstE14, GstE10, 129245052, 129245053, 129245407, 129245408, GstE11; prostaglandin-H2 D-isomerase / glutathione transferase: GstS1.
Benzo[a]pyrene-4,5-oxide => 4,5-Dihydro-4-hydroxy-5-S-glutathionyl-benzo[a]pyrene. Benzo[a]pyrene-4,5-oxide + Glutathione <=> 4,5-Dihydro-4-hydroxy-5-S-glutathionyl-benzo[a]pyrene (R07083, EC 2.5.1.18). Catalysed by glutathione S-transferase: GstD11, 129235720, 129235725, 129235726, 129235727, 129235737, 129236706, GstT3, 129238480, 129238951, 129238988, GstT4, 129240452, GstT1, GstE12, GstE13, 129244813, GstE14, GstE10, 129245052, 129245053, 129245407, 129245408, GstE11; prostaglandin-H2 D-isomerase / glutathione transferase: GstS1.
2,2-Dichloroacetaldehyde => S-(2,2-Dichloro-1-hydroxy)ethyl glutathione. 2,2-Dichloroacetaldehyde + Glutathione <=> S-(2,2-Dichloro-1-hydroxy)ethyl glutathione (R07091, EC 2.5.1.18). Catalysed by glutathione S-transferase: GstD11, 129235720, 129235725, 129235726, 129235727, 129235737, 129236706, GstT3, 129238480, 129238951, 129238988, GstT4, 129240452, GstT1, GstE12, GstE13, 129244813, GstE14, GstE10, 129245052, 129245053, 129245407, 129245408, GstE11; prostaglandin-H2 D-isomerase / glutathione transferase: GstS1.
1,1-Dichloroethylene epoxide => 2-(S-Glutathionyl)acetyl chloride. 1,1-Dichloroethylene epoxide + Glutathione <=> 2-(S-Glutathionyl)acetyl chloride + Hydrochloric acid (R07092, EC 2.5.1.18). Catalysed by glutathione S-transferase: GstD11, 129235720, 129235725, 129235726, 129235727, 129235737, 129236706, GstT3, 129238480, 129238951, 129238988, GstT4, 129240452, GstT1, GstE12, GstE13, 129244813, GstE14, GstE10, 129245052, 129245053, 129245407, 129245408, GstE11; prostaglandin-H2 D-isomerase / glutathione transferase: GstS1.
2-(S-Glutathionyl)acetyl chloride => 2-(S-Glutathionyl)acetyl glutathione. 2-(S-Glutathionyl)acetyl chloride + Glutathione <=> 2-(S-Glutathionyl)acetyl glutathione + Hydrochloric acid (R07094, EC 2.5.1.18). Catalysed by glutathione S-transferase: GstD11, 129235720, 129235725, 129235726, 129235727, 129235737, 129236706, GstT3, 129238480, 129238951, 129238988, GstT4, 129240452, GstT1, GstE12, GstE13, 129244813, GstE14, GstE10, 129245052, 129245053, 129245407, 129245408, GstE11; prostaglandin-H2 D-isomerase / glutathione transferase: GstS1.
Chloroacetyl chloride => S-(2-Chloroacetyl)glutathione. Chloroacetyl chloride + Glutathione <=> S-(2-Chloroacetyl)glutathione + Hydrochloric acid (R07093, EC 2.5.1.18). Catalysed by glutathione S-transferase: GstD11, 129235720, 129235725, 129235726, 129235727, 129235737, 129236706, GstT3, 129238480, 129238951, 129238988, GstT4, 129240452, GstT1, GstE12, GstE13, 129244813, GstE14, GstE10, 129245052, 129245053, 129245407, 129245408, GstE11; prostaglandin-H2 D-isomerase / glutathione transferase: GstS1.
Chloral hydrate => Trichloroacetate. Chloral hydrate + NAD+ <=> Trichloroacetate + NADH + H+ (R07104, EC 1.2.1.5). Catalysed by aldehyde dehydrogenase (NAD(P)+): Aldh-III (129246246).
Chloral hydrate => Trichloroethanol. Chloral hydrate + NADH + H+ <=> Trichloroethanol + NAD+ + H2O (R07105, EC 1.1.1.1). Catalysed by S-(hydroxymethyl)glutathione dehydrogenase / alcohol dehydrogenase: Fdh (129246946).
Trichloroethanol <=> Trichloroethanol glucuronide. Trichloroethanol + UDP-glucuronate <=> Trichloroethanol glucuronide + UDP (R07106, EC 2.4.1.17). Catalysed by glucuronosyltransferase: 129238019, 129239227, Ugt316A1 (129241580), Ugt317A1 (129244063), 129244153, 129244154, 129244155, 129244156, 129244157, 129244158, 129244767, 129244858, 129244967, 129245524, 129245656, 129247709, 129248314, Ugt36A1 (129248367), 129248883, 129249011, 129249175, 129249177.
Trichloroethene => S-(1,2-Dichlorovinyl)glutathione. Trichloroethene + Glutathione <=> S-(1,2-Dichlorovinyl)glutathione + Hydrochloric acid (R07100, EC 2.5.1.18). Catalysed by glutathione S-transferase: GstD11, 129235720, 129235725, 129235726, 129235727, 129235737, 129236706, GstT3, 129238480, 129238951, 129238988, GstT4, 129240452, GstT1, GstE12, GstE13, 129244813, GstE14, GstE10, 129245052, 129245053, 129245407, 129245408, GstE11; prostaglandin-H2 D-isomerase / glutathione transferase: GstS1.
2-Bromoacetaldehyde => S-(Formylmethyl)glutathione. 2-Bromoacetaldehyde + Glutathione <=> S-(Formylmethyl)glutathione + Hydrobromic acid (R07116, EC 2.5.1.18). Catalysed by glutathione S-transferase: GstD11, 129235720, 129235725, 129235726, 129235727, 129235737, 129236706, GstT3, 129238480, 129238951, 129238988, GstT4, 129240452, GstT1, GstE12, GstE13, 129244813, GstE14, GstE10, 129245052, 129245053, 129245407, 129245408, GstE11; prostaglandin-H2 D-isomerase / glutathione transferase: GstS1.
1,2-Dibromoethane => Glutathione episulfonium ion. 1,2-Dibromoethane + Glutathione + H+ <=> Glutathione episulfonium ion + 2 Hydrobromic acid (R07113, EC 2.5.1.18). Catalysed by glutathione S-transferase: GstD11, 129235720, 129235725, 129235726, 129235727, 129235737, 129236706, GstT3, 129238480, 129238951, 129238988, GstT4, 129240452, GstT1, GstE12, GstE13, 129244813, GstE14, GstE10, 129245052, 129245053, 129245407, 129245408, GstE11; prostaglandin-H2 D-isomerase / glutathione transferase: GstS1.
Aflatoxin B1-exo-8,9-epoxide => Aflatoxin B1exo-8,9-epoxide-GSH. Aflatoxin B1-exo-8,9-epoxide + Glutathione <=> Aflatoxin B1exo-8,9-epoxide-GSH (R09409, EC 2.5.1.18). Catalysed by glutathione S-transferase: GstD11, 129235720, 129235725, 129235726, 129235727, 129235737, 129236706, GstT3, 129238480, 129238951, 129238988, GstT4, 129240452, GstT1, GstE12, GstE13, 129244813, GstE14, GstE10, 129245052, 129245053, 129245407, 129245408, GstE11; prostaglandin-H2 D-isomerase / glutathione transferase: GstS1.
Links 4-(Methylnitrosamino)-1-(3-pyridyl)-1-butanol and 4-(Methylnitrosamino)-1-(3-pyridyl)-1-butanol glucuronide. 4-(Methylnitrosamino)-1-(3-pyridyl)-1-butanol + UDP-glucuronate <=> 4-(Methylnitrosamino)-1-(3-pyridyl)-1-butanol glucuronide + UDP (R09426, EC 2.4.1.17). Catalysed by glucuronosyltransferase: 129238019, 129239227, Ugt316A1, Ugt317A1, 129244153, 129244154, 129244155, 129244156, 129244157, 129244158, 129244767, 129244858, 129244967, 129245524, 129245656, 129247709, 129248314, Ugt36A1, 129248883, 129249011, 129249175, 129249177.
Links 4-(Methylnitrosamino)-1-(3-pyridyl)-1-butanol and NNAL-N-glucuronide. 4-(Methylnitrosamino)-1-(3-pyridyl)-1-butanol + UDP-glucuronate <=> NNAL-N-glucuronide + UDP (R09427, EC 2.4.1.17). Catalysed by glucuronosyltransferase: 129238019, 129239227, Ugt316A1, Ugt317A1, 129244153, 129244154, 129244155, 129244156, 129244157, 129244158, 129244767, 129244858, 129244967, 129245524, 129245656, 129247709, 129248314, Ugt36A1, 129248883, 129249011, 129249175, 129249177.

Name of this pathway: Metabolism of xenobiotics by cytochrome P450 - Anastrepha obliqua (West Indian fruit fly)
KEGG pathway aoq00980
Class: Metabolism > Xenobiotics biodegradation and metabolism
